Erythritol degradation in Phyllobacterium endophyticum

Class: Carbohydrate metabolism. Proteins placed by automatic annotation (unreviewed entries).

Member: L-erythrulose-1-phosphate isomerase (EC 5.3.1.33). Genes: tpiA (CU100_11025, A0A2P7AX54)
  L-erythrulose 1-phosphate = D-erythrulose 4-phosphate [RHEA:49588]
